D-ribose degradation in Rhizobium gallicum bv. gallicum R602sp

Class: Carbohydrate metabolism. Proteins placed by automatic annotation (unreviewed entries).

Sub-pathway: D-ribose 5-phosphate from beta-D-ribopyranose
Step 2 of 2: ribokinase (EC 2.7.1.15). Genes: rbsK-1 (RGR602_CH00437, A0A0B4WZS0), rbsK-2 (RGR602_PC00070, A0A0B4XC77), rbsK (RGR602_PC01519, A0A0B4XFM8)
  D-ribose + ATP = D-ribose 5-phosphate + ADP + H(+) [RHEA:13697]
